Organism: Brachypodium distachyon
Source: BrachypodiumCyc table of 20230103 (computationally predicted pathway/genome database)

Reactions in order:
1. acetyl-CoA + H2O + oxaloacetate => citrate + coenzyme A + H+ (EC 2.3.3.3, 2.3.3.16, 2.3.3.1)
   enzyme: citrate synthase, encoded by Bradi3g06930, Bradi3g08910
   follows step 6
2. citrate <=> cis-aconitate + H2O (EC 4.2.1.3)
   enzyme: aconitate hydratase, encoded by Bradi1g42946, Bradi1g75960, Bradi3g15050
3. cis-aconitate + H2O <=> D-threo-isocitrate (EC 4.2.1.3)
   enzyme: aconitate hydratase, encoded by Bradi1g42946, Bradi1g75960, Bradi3g15050
4. D-threo-isocitrate => glyoxylate + succinate (EC 4.1.3.1)
   enzyme: isocitrate lyase, encoded by Bradi1g25870, Bradi5g26713
5. acetyl-CoA + H2O + glyoxylate => H+ + (S)-malate + coenzyme A (EC 2.3.3.9)
   enzyme: malate synthase A, encoded by Bradi5g13940
6. (S)-malate + NAD+ <=> oxaloacetate + NADH + H+ (EC 1.1.1.37)
   enzyme: malate dehydrogenase, encoded by Bradi1g07170, Bradi2g15740, Bradi2g45200, Bradi3g28820, Bradi3g37140, Bradi4g00910, Bradi4g02917, Bradi5g17700
   enzyme: (S)-malate dehydrogenase (NAD(+), oxaloacetate-forming), encoded by Bradi1g27000, Bradi3g30230

Genes (18): Bradi3g06930, Bradi3g08910, Bradi1g42946, Bradi1g75960, Bradi3g15050, Bradi1g25870, Bradi5g26713, Bradi5g13940, Bradi1g07170, Bradi2g15740, Bradi2g45200, Bradi3g28820, Bradi3g37140, Bradi4g00910, Bradi4g02917, Bradi5g17700, Bradi1g27000, Bradi3g30230

This is the pathway glyoxylate cycle

Identifier: GLYOXYLATE-BYPASS
Synonyms: glyoxylate bypass; glyoxylate shunt
Pathway class: Generation of Precursor Metabolites and Energy
Linked pathways: acetyl-CoA -> pyruvate decarboxylation to acetyl CoA I; succinate -> Biosynthesis
Evidence in the reference record: experimental

Summary (from the reference record of this pathway):
General Information: The glyoxylate cycle is involved primarily in the conversion of lipids into carbohydrates, which occurs in germinating oil seeds (for an overview, see superpathway of glyoxylate cycle and fatty acid degradation). This pathway is essentially a modified version of the TCA cycle (see TCA cycle II (plants and fungi)) that bypasses those steps in the cycle that lead to a loss of CO2. This pathway uses a two-step bypass (compared to the TCA cycle), which converts D-isocitrate to form succinate and (S)-malate via the formation of glyoxylate. The two enzymes responsible for this bypass are isocitrate lyase (EC 4.1.3.1) and malate synthase (EC 2.3.3.9).
